FMN biosynthesis in Caballeronia arationis

Class: Cofactor biosynthesis. Proteins placed by automatic annotation (unreviewed entries).

Sub-pathway: FMN from riboflavin (ATP route)
Step 1 of 1: riboflavin kinase (EC 2.7.1.26); FAD synthase (EC 2.7.7.2). Genes: SAMN05446927_5820 (A0A7Z7IDG9)
  riboflavin + ATP = FMN + ADP + H(+) [RHEA:14357]
  FMN + ATP + H(+) = FAD + diphosphate [RHEA:17237]
